EMBL GEMs Kurthia huakuii LAM0618: Vitamins and Cofactor Biosynthesis
Organism: Kurthia huakuii LAM0618
5 reactions and 4 genes.
The model file names no subsystems; reactions are grouped by the subsystem or pathway that their identifiers have in BiGG, VMH, KEGG or MetaCyc, so a group may be only a fragment of its pathway.

reaction | equation | compartment | EC | gene rule | PMID
Acyl Carrier Protein Synthase | CoA + H2O -> 2 H+ + Pantetheine 4'-phosphate + Adenosine 3',5'-bisphosphate | cytosol | 3.6.1.- | WP_029500673.1 | -
Hydroxymethylpyrimidine kinase (CTP) | 4-Amino-5-hydroxymethyl-2-methylpyrimidine + CTP -> 4-Amino-2-methyl-5-phosphomethylpyrimidine + CDP + H+ | cytosol | - | WP_029499964.1 | -
Hydroxymethylpyrimidine kinase (UTP) | 4-Amino-5-hydroxymethyl-2-methylpyrimidine + UTP -> 4-Amino-2-methyl-5-phosphomethylpyrimidine + H+ + UDP | cytosol | - | WP_029499964.1 | -
Hydroxymethylpyrimidine kinase (GTP) | 4-Amino-5-hydroxymethyl-2-methylpyrimidine + GTP -> 4-Amino-2-methyl-5-phosphomethylpyrimidine + GDP + H+ | cytosol | - | WP_029499964.1 | -
Phosphopantothenate-cysteine ligase | D-4'-Phosphopantothenate + CTP + L-Cysteine -> N-((R)-4-Phosphopantothenoyl)-L-cysteine + CDP + H+ + Phosphate | cytosol | 6.3.2.5 | WP_029498179.1 or WP_029500073.1 | -